One subsystem of KBase model GCF_000016325.1, a genome-scale metabolic model of Enterobacter sp. 638: 6 reactions and 7 genes.
The model file names no subsystems; reactions are grouped by the subsystem or pathway that their identifiers have in BiGG, VMH, KEGG or MetaCyc, so a group may be only a fragment of its pathway.

- S-Adenosyl-L-methionine + S + Dethiobiotin → L-Methionine + H+ + BIOT + 5'-Deoxyadenosine in the cytosol. Biotin synthase (EC 2.8.1.6), encoded by ENT638_RS06660.
- NADH + H+ + d-biotin d-sulfoxide ⇌ H2O + NAD + BIOT in the cytosol. Biotin sulfoxide reductase, encoded by ENT638_RS00900.
- NADH + H+ + 2-C-methyl-D-erythritol2-4-cyclodiphosphate → H2O + NAD + 1-Hydroxy-2-methyl-2-butenyl 4-diphosphate in the cytosol. 2C-methyl-D-erythritol 2,4 cyclodiphosphate dehydratase, encoded by ENT638_RS15540.
- 3 Fumarate + ProtoporphyrinogenIX ⇌ 3 Succinate + Protoporphyrin in the cytosol. protoporphyrinogen oxidase (anaerobic) (EC 1.3.3.4), encoded by ENT638_RS20330.
- ATP + L-Tyrosine + L-Cysteine + 1-deoxy-D-xylulose5-phosphate → H2O + CO2 + PPi + AMP + L-Alanine + 2 H+ + 4-Methyl-5--2-phosphoethyl-thiazole + 4-Hydroxy-benzylalcohol in the cytosol. thiazole phosphate synthesis, encoded by ENT638_RS01105 and ENT638_RS01100 and ENT638_RS01095.
- S-Adenosyl-L-methionine + 2-Demethylmenaquinone 8 → S-Adenosyl-homocysteine + H+ + Menaquinone 8 in the cytosol. S-adenosylmethione:2-demethylmenaquinone methyltransferase, no gene assigned.

Genes: ENT638_RS06660, ENT638_RS15540, ENT638_RS20330, ENT638_RS01105, ENT638_RS01100, ENT638_RS01095, ENT638_RS00900

Subsystem: Cofactor and Prosthetic Group Biosynthesis